A KEGG organism pathway
Organism: Chryseobacterium salivictor (Prokaryotes > Bacteria > Bacteroidota > Chryseobacterium)
The steps and any description are KEGG's general ones. This genome's genes are matched to them by orthology.
Only part of this genome's gene assignments is listed here.

Genes:
ligD_2 (NBC122_02419): Multifunctional non-homologous end joining protein LigD [K01971; EC 6.5.1.1]
ku (NBC122_02417): DNA end-binding protein Ku [K10979]

This pathway is Non-homologous end-joining - Chryseobacterium salivictor.
KEGG pathway csal03450
Class: Genetic Information Processing > Replication and repair
